Organism: Calamus simplicifolius
Source: MapMan bin assignment (PLAZA 5.0)

Plus-end-tracking protein (4):
CALSI_Maker00002756, CALSI_Maker00009515, CALSI_Maker00012973, CALSI_Maker00050992

Protein kinase (1):
CALSI_Maker00035966

Motor protein (2):
CALSI_Maker00033878, CALSI_Maker00037443

Protein (4):
CALSI_Maker00013158, CALSI_Maker00026401, CALSI_Maker00027477, CALSI_Maker00008760

Integrity regulator (3):
CALSI_Maker00002426 CALSI_Maker00023959 CALSI_Maker00034279

MapMan bin: Cell cycle organisation > cytokinesis > phragmoplast microtubule organization
Identifier: 13.4.3
Parent bin: Cell cycle organisation > cytokinesis
Child terms with annotated genes: Cell cycle organisation > cytokinesis > phragmoplast microtubule organization > microtubule plus-end-tracking protein (EB1) (4); Cell cycle organisation > cytokinesis > phragmoplast microtubule organization > protein kinase (RUK) (1); Cell cycle organisation > cytokinesis > phragmoplast microtubule organization > microtubule-based motor protein (Kinesin-10) (2); Cell cycle organisation > cytokinesis > phragmoplast microtubule organization > microtubule-associated protein (MAP65-2) (4); Cell cycle organisation > cytokinesis > phragmoplast microtubule organization > phragmoplast integrity regulator (Kinesin-12) (3)
